# Aminoacyl-tRNA biosynthesis - Pantoea alhagi
KEGG pathway palh00970
Organism: Pantoea alhagi (Prokaryotes > Bacteria > Enterobacteria > Pantoea)
Projected from a reference pathway through KEGG orthologs, so not all of it need apply to this organism.
Class: Genetic Information Processing > Translation

Reactions:
* L-Tyrosine => L-Tyrosyl-tRNA(Tyr). ATP + L-Tyrosine + tRNA(Tyr) <=> AMP + Diphosphate + L-Tyrosyl-tRNA(Tyr) (R02918, EC 6.1.1.1). Catalysed by tyrosyl-tRNA synthetase: B1H58_18005.
* L-Alanine => L-Alanyl-tRNA. ATP + L-Alanine + tRNA(Ala) <=> AMP + Diphosphate + L-Alanyl-tRNA (R03038, EC 6.1.1.7). Catalysed by alanyl-tRNA synthetase: B1H58_11650.
* L-Arginine => L-Arginyl-tRNA(Arg). ATP + L-Arginine + tRNA(Arg) <=> AMP + Diphosphate + L-Arginyl-tRNA(Arg) (R03646, EC 6.1.1.19). Catalysed by arginyl-tRNA synthetase: B1H58_15940.
* L-Asparagine => L-Asparaginyl-tRNA(Asn). ATP + L-Asparagine + tRNA(Asn) <=> AMP + Diphosphate + L-Asparaginyl-tRNA(Asn) (R03648, EC 6.1.1.22). Catalysed by asparaginyl-tRNA synthetase: B1H58_00100.
* L-Cysteine => L-Cysteinyl-tRNA(Cys). ATP + L-Cysteine + tRNA(Cys) <=> AMP + Diphosphate + L-Cysteinyl-tRNA(Cys) (R03650, EC 6.1.1.16). Catalysed by cysteinyl-tRNA synthetase: B1H58_01580.
* L-Glutamine => Glutaminyl-tRNA. ATP + L-Glutamine + tRNA(Gln) <=> AMP + Diphosphate + Glutaminyl-tRNA (R03652, EC 6.1.1.18). Catalysed by glutaminyl-tRNA synthetase: B1H58_01255.
* Glycine => Glycyl-tRNA(Gly). ATP + Glycine + tRNA(Gly) <=> AMP + Diphosphate + Glycyl-tRNA(Gly) (R03654, EC 6.1.1.14). Catalysed by glycyl-tRNA synthetase alpha chain: B1H58_06990; glycyl-tRNA synthetase beta chain: B1H58_06985.
* L-Histidine => L-Histidyl-tRNA(His). ATP + L-Histidine + tRNA(His) <=> AMP + Diphosphate + L-Histidyl-tRNA(His) (R03655, EC 6.1.1.21). Catalysed by histidyl-tRNA synthetase: B1H58_12525.
* L-Isoleucine => L-Isoleucyl-tRNA(Ile). ATP + L-Isoleucine + tRNA(Ile) <=> AMP + Diphosphate + L-Isoleucyl-tRNA(Ile) (R03656, EC 6.1.1.5). Catalysed by isoleucyl-tRNA synthetase: B1H58_03755.
* L-Leucine => L-Leucyl-tRNA. ATP + L-Leucine + tRNA(Leu) <=> AMP + Diphosphate + L-Leucyl-tRNA (R03657, EC 6.1.1.4). Catalysed by leucyl-tRNA synthetase: B1H58_01375.
* L-Lysine => L-Lysyl-tRNA. ATP + L-Lysine + tRNA(Lys) <=> AMP + Diphosphate + L-Lysyl-tRNA (R03658, EC 6.1.1.6). Catalysed by lysyl-tRNA synthetase, class II: B1H58_11135.
* L-Methionine => L-Methionyl-tRNA. ATP + L-Methionine + tRNA(Met) <=> AMP + Diphosphate + L-Methionyl-tRNA (R03659, EC 6.1.1.10). Catalysed by methionyl-tRNA synthetase: metG (B1H58_14235).
* L-Methionyl-tRNA + 10-Formyltetrahydrofolate <=> Tetrahydrofolate + N-Formylmethionyl-tRNA (R03940, EC 2.1.2.9). Catalysed by methionyl-tRNA formyltransferase: B1H58_05510.
* L-Phenylalanine => L-Phenylalanyl-tRNA(Phe). ATP + L-Phenylalanine + tRNA(Phe) <=> AMP + Diphosphate + L-Phenylalanyl-tRNA(Phe) (R03660, EC 6.1.1.20). Catalysed by phenylalanyl-tRNA synthetase alpha chain: B1H58_18260; phenylalanyl-tRNA synthetase beta chain: B1H58_18255.
* L-Proline => L-Prolyl-tRNA(Pro). ATP + L-Proline + tRNA(Pro) <=> AMP + Diphosphate + L-Prolyl-tRNA(Pro) (R03661, EC 6.1.1.15). Catalysed by prolyl-tRNA synthetase: B1H58_02950.
* L-Serine => L-Seryl-tRNA(Ser). ATP + L-Serine + tRNA(Ser) <=> AMP + Diphosphate + L-Seryl-tRNA(Ser) (R03662, EC 6.1.1.11). Catalysed by seryl-tRNA synthetase: B1H58_00240.
* L-Threonine => L-Threonyl-tRNA(Thr). ATP + L-Threonine + tRNA(Thr) <=> AMP + Diphosphate + L-Threonyl-tRNA(Thr) (R03663, EC 6.1.1.3). Catalysed by threonyl-tRNA synthetase: B1H58_18280.
* L-Tryptophan => L-Tryptophanyl-tRNA(Trp). ATP + L-Tryptophan + tRNA(Trp) <=> AMP + Diphosphate + L-Tryptophanyl-tRNA(Trp) (R03664, EC 6.1.1.2). Catalysed by tryptophanyl-tRNA synthetase: B1H58_05875.
* L-Valine => L-Valyl-tRNA(Val). ATP + L-Valine + tRNA(Val) <=> AMP + Diphosphate + L-Valyl-tRNA(Val) (R03665, EC 6.1.1.9). Catalysed by valyl-tRNA synthetase: B1H58_04865.
* L-Aspartate => L-Aspartyl-tRNA(Asp). tRNA(Asp) + L-Aspartate + ATP <=> L-Aspartyl-tRNA(Asp) + Diphosphate + AMP (R05577, EC 6.1.1.12). Catalysed by aspartyl-tRNA synthetase: B1H58_16020.
* L-Glutamate => L-Glutamyl-tRNA(Glu). tRNA(Glu) + L-Glutamate + ATP <=> L-Glutamyl-tRNA(Glu) + Diphosphate + AMP (R05578, EC 6.1.1.17). Catalysed by glutamyl-tRNA synthetase: gltX (B1H58_13120).
* L-Serine => L-Seryl-tRNA(Sec). ATP + L-Serine + tRNA(Sec) <=> AMP + Diphosphate + L-Seryl-tRNA(Sec) (R08218, EC 6.1.1.11). Catalysed by seryl-tRNA synthetase: B1H58_00240.
* L-Seryl-tRNA(Sec) => L-Selenocysteinyl-tRNA(Sec). L-Seryl-tRNA(Sec) + Selenophosphoric acid <=> L-Selenocysteinyl-tRNA(Sec) + Orthophosphate (R08219, EC 2.9.1.1). Catalysed by L-seryl-tRNA(Ser) seleniumtransferase: B1H58_10155.

Other genes on the map:
* B1H58_02905: tRNA-Ala [K14218]
* B1H58_08405: tRNA-Ala [K14218]
* B1H58_05455: tRNA-Ala [K14218]
* B1H58_13135: tRNA-Ala [K14218]
* B1H58_13140: tRNA-Ala [K14218]
* B1H58_01555: tRNA-Arg [K14219]
* B1H58_11670: tRNA-Arg [K14219]
* B1H58_11675: tRNA-Arg [K14219]
* B1H58_11680: tRNA-Arg [K14219]
* B1H58_13235: tRNA-Arg [K14219]
* B1H58_08575: tRNA-Arg [K14219]
* B1H58_14805: tRNA-Asn [K14220]
* B1H58_14825: tRNA-Asn [K14220]
* B1H58_14975: tRNA-Asn [K14220]
* B1H58_15035: tRNA-Asn [K14220]
* B1H58_02850: tRNA-Asp [K14221]
* B1H58_02890: tRNA-Asp [K14221]
* B1H58_08420: tRNA-Asp [K14221]
* B1H58_20060: tRNA-Cys [K14222]
* B1H58_01295: tRNA-Gln [K14223]
* B1H58_01300: tRNA-Gln [K14223]
* B1H58_01310: tRNA-Gln [K14223]
* B1H58_01315: tRNA-Gln [K14223]
* B1H58_07800: tRNA-Glu [K14224]
* B1H58_08855: tRNA-Glu [K14224]
* B1H58_09100: tRNA-Glu [K14224]
* B1H58_11830: tRNA-Glu [K14224]
* B1H58_08900: tRNA-Gly [K14225]
* B1H58_09885: tRNA-Gly [K14225]
* B1H58_09890: tRNA-Gly [K14225]
* B1H58_09900: tRNA-Gly [K14225]
* B1H58_20070: tRNA-Gly [K14225]
* B1H58_09895: tRNA-Gly [K14225]
* B1H58_15610: tRNA-Gly [K14225]
* B1H58_08580: tRNA-His [K14226]
* B1H58_02910: tRNA-Ile [K14227]
* B1H58_05460: tRNA-Ile [K14227]
* B1H58_08400: tRNA-Ile [K14227]
* B1H58_04185: tRNA-Leu [K14228]
* B1H58_04190: tRNA-Leu [K14228]
* B1H58_04195: tRNA-Leu [K14228]
* B1H58_04795: tRNA-Leu [K14228]
* B1H58_05025: tRNA-Leu [K14228]
* B1H58_08585: tRNA-Leu [K14228]
* B1H58_01290: tRNA-Leu [K14228]
* B1H58_20055: tRNA-Leu [K14228]
* B1H58_13100: tRNA-Lys [K14229]
* B1H58_15615: tRNA-Lys [K14229]
* B1H58_00990: tRNA-Lys [K14229]
* B1H58_01005: tRNA-Lys [K14229]
* B1H58_01010: tRNA-Lys [K14229]
* B1H58_01015: tRNA-Lys [K14229]
* B1H58_05020: tRNA-Met [K14230]
* B1H58_10405: tRNA-Met [K14230]
* B1H58_11365: tRNA-Met [K14230]
* B1H58_11370: tRNA-Met [K14230]
* B1H58_01285: tRNA-Met [K14230]
* B1H58_01305: tRNA-Met [K14230]
* B1H58_09750: tRNA-Phe [K14231]
* B1H58_10720: tRNA-Phe [K14231]
* B1H58_06875: tRNA-Pro [K14232]
* B1H58_08590: tRNA-Pro [K14232]
* B1H58_13945: tRNA-Pro [K14232]
* B1H58_11665: tRNA-Ser [K14233]
* B1H58_15820: tRNA-Ser [K14233]
* B1H58_18740: tRNA-Ser [K14233]
* B1H58_20185: tRNA-Ser [K14233]
* B1H58_20190: tRNA-Ser [K14233]
* B1H58_02605: tRNA-Thr [K14234]
* B1H58_05440: tRNA-Thr [K14234]
* B1H58_08885: tRNA-Thr [K14234]
* B1H58_08905: tRNA-Thr [K14234]
* B1H58_08425: tRNA-Trp [K14235]
* B1H58_16690: tRNA-Tyr [K14236]
* B1H58_16695: tRNA-Tyr [K14236]
* B1H58_19235: tRNA-Tyr [K14236]
* B1H58_08890: tRNA-Tyr [K14236]
* B1H58_13105: tRNA-Val [K14237]
* B1H58_13110: tRNA-Val [K14237]
* B1H58_13115: tRNA-Val [K14237]
* B1H58_18115: tRNA-Val [K14237]
* B1H58_18120: tRNA-Val [K14237]
* B1H58_18125: tRNA-Val [K14237]
* B1H58_00995: tRNA-Val [K14237]
